Purine nucleoside salvage in Cercospora zeae-maydis SCOH1-5

Class: Purine metabolism. Proteins placed by automatic annotation (unreviewed entries).

Member: purine-nucleoside phosphorylase (EC 2.4.2.1). Genes: CERZMDRAFT_122418 (A0A6A6F487)
  a purine D-ribonucleoside + phosphate = a purine nucleobase + alpha-D-ribose 1-phosphate [RHEA:19805]
